MapMan bin: Protein modification > phosphorylation > TKL protein kinase superfamily > protein kinase (DLSV)
Species: Lolium perenne
Database: MapMan bin assignment (PLAZA 5.0)
Identifier: 18.4.1.46
Parent bin: Protein modification > phosphorylation > TKL protein kinase superfamily

Genes assigned to this bin (36):
- V3.Lp_chr5_0G17286
- V3.Lp_chr7_0.1G11772
- V3.Lp_chr7_0.1G12296
- V3.Lp_chr4_0G7020
- V3.Lp_chr5_0G8
- V3.Lp_chr4_0G840
- V3.Lp_scaffold_636G18
- V3.Lp_chr4_0G7170
- V3.Lp_chr4_0G10852
- V3.Lp_chr2_0G9138
- V3.Lp_chr4_0G10886
- V3.Lp_chr1_0G1816
- V3.Lp_chr7_0.1G12308
- V3.Lp_chr5_0G2636
- V3.Lp_chr4_0G10882
- V3.Lp_chr4_0G10890
- V3.Lp_chr1_0G1630
- V3.Lp_chr5_0G7652
- V3.Lp_chr6_0G1088
- V3.Lp_chr5_0G7958
- V3.Lp_chr7_0.1G9954
- V3.Lp_chr7_0.1G12298
- V3.Lp_chr7_0.1G9324
- V3.Lp_chr3_0G8304
- V3.Lp_chr1_0G894
- V3.Lp_chr3_0G8300
- V3.Lp_chr6_0G12316
- V3.Lp_chr5_0G68
- V3.Lp_chr6_0G18946
- V3.Lp_chr4_0G1000
- V3.Lp_chr4_0G2410
- V3.Lp_chr6_0G7250
- V3.Lp_chr5_0G36
- V3.Lp_chr5_0G460
- V3.Lp_chr4_0G148
- V3.Lp_chr4_0G998
